A KEGG organism pathway
Organism: Hymenobacter oligotrophus (Prokaryotes > Bacteria > Bacteroidota > Hymenobacter)
Projected from a reference pathway through KEGG orthologs, so not all of it need apply to this organism.

Reaction sequence 1:
(1) Starch => D-Glucose 1-phosphate. Starch + Orthophosphate <=> Amylose + D-Glucose 1-phosphate (R02111, EC 2.4.1.1). Catalysed by glycogen phosphorylase: glgP (D3Y59_13265); 4-alpha-glucanotransferase: D3Y59_12595; pullulanase: pulA (D3Y59_02435).
(2) D-Glucose 1-phosphate <=> D-Glucose 6-phosphate (R08639, EC 5.4.2.2). Catalysed by phosphoglucomutase: D3Y59_01935.

Reaction sequence 2 (genes listed for only part of it):
(1) D-Glucose 1-phosphate => UDP-glucose. Reaction R00289. No gene is listed for this step.
(2) UDP-glucose => Amylose. UDP-glucose + Amylose <=> UDP + Amylose (R00292, EC 2.4.1.11). Catalysed by glycogen synthase: D3Y59_01340.
(3) From the substrate of step 1: D-Glucose 1-phosphate => ADP-glucose. Reaction R00948. No gene is listed for this step.
(4) ADP-glucose => Amylose. ADP-glucose + Amylose <=> ADP + Amylose (R02421, EC 2.4.1.21). Catalysed by starch synthase: D3Y59_13795.
(5) Amylose <=> Starch (R02110, EC 2.4.1.18). Catalysed by 1,4-alpha-glucan branching enzyme: D3Y59_00805, D3Y59_01345.

Further reactions:
  D-Glucose 1-phosphate => CDP-glucose. CTP + D-Glucose 1-phosphate <=> Diphosphate + CDP-glucose (R00956, EC 2.7.7.33). Catalysed by glucose-1-phosphate cytidylyltransferase: rfbF (D3Y59_07375).
  D-Glucose 6-phosphate <=> D-Fructose 6-phosphate (R00771, EC 5.3.1.9). Catalysed by glucose-6-phosphate isomerase: D3Y59_11305.
  UDP-glucose + D-Glucose 6-phosphate => alpha,alpha'-Trehalose 6-phosphate. UDP-glucose + alpha-D-Glucose 6-phosphate <=> UDP + alpha,alpha'-Trehalose 6-phosphate (R02737, EC 2.4.1.15). Catalysed by trehalose 6-phosphate synthase/phosphatase: D3Y59_12655.
  alpha,alpha'-Trehalose 6-phosphate => alpha,alpha-Trehalose. alpha,alpha'-Trehalose 6-phosphate + H2O <=> alpha,alpha-Trehalose + Orthophosphate (R02778, EC 3.1.3.12). Catalysed by trehalose 6-phosphate synthase/phosphatase: D3Y59_12655.
  Starch => D-Glucose. Starch + H2O <=> D-Glucose + Starch (R01790, EC 3.2.1.3). Catalysed by glucan 1,4-alpha-glucosidase: D3Y59_07180.
  Starch <=> Dextrin + Maltose (R02112, EC 3.2.1.1, 3.2.1.133). Catalysed by alpha-amylase: D3Y59_02700, D3Y59_16325; cyclomaltodextrinase / maltogenic alpha-amylase / neopullulanase: D3Y59_12625.
  Maltose => D-Glucose. Maltose + H2O <=> 2 D-Glucose (R00028, EC 3.2.1.20). Catalysed by alpha-glucosidase: D3Y59_00820.
  Maltose => D-Glucose + Amylose. Amylose + n D-Glucose <=> n Maltose (R05196, EC 2.4.1.25). Catalysed by 4-alpha-glucanotransferase: D3Y59_12595.
  Dextrin => D-Glucose. Dextrin + H2O <=> D-Glucose + Dextrin (R01791, EC 3.2.1.3). Catalysed by glucan 1,4-alpha-glucosidase: D3Y59_07180.
  Cyclomaltodextrin => Maltodextrin. Cyclomaltodextrin + H2O <=> Maltodextrin (R03122, EC 3.2.1.54). Catalysed by cyclomaltodextrinase / maltogenic alpha-amylase / neopullulanase: D3Y59_12625.
  Maltodextrin => Maltose. Maltodextrin + H2O <=> Maltose (R11262, EC 3.2.1.1, 3.2.1.133). Catalysed by alpha-amylase: D3Y59_02700, D3Y59_16325; cyclomaltodextrinase / maltogenic alpha-amylase / neopullulanase: D3Y59_12625.
  Sucrose => D-Glucose + D-Fructose. Sucrose + H2O <=> D-Fructose + D-Glucose (R00801, EC 3.2.1.20). Catalysed by alpha-glucosidase: D3Y59_00820.
  D-Fructose => D-Fructose 6-phosphate. ATP + D-Fructose <=> ADP + D-Fructose 6-phosphate (R00760, EC 2.7.1.4). Catalysed by fructokinase: D3Y59_11540.

This pathway is Starch and sucrose metabolism - Hymenobacter oligotrophus.
KEGG pathway hyh00500
Class: Metabolism > Carbohydrate metabolism

Modules complete in this genome:
  Glycogen degradation, glycogen => glucose-6P (M00855)
